# Phagosome - Prosopis cineraria
KEGG pathway pcin04145
Organism: Prosopis cineraria (Eukaryotes > Plants > Eudicots > Pea family)
Projected from a reference pathway through KEGG orthologs, so not all of it need apply to this organism.
Class: Cellular Processes > Transport and catabolism

Interactions and regulation (reference wiring, genes placed by orthology):
Key: -> activation, -| inhibition, => induced expression, =| repressed expression, --- binding, -+- dissociation, ..> indirect effect, -/- lost interaction, ... state change.
129292070 [RAB5B] group (129292070 [RAB5B], 129286678 [RAB5B], 129317720 [RAB5C], 129296049 [RAB5C], 129288113 [RAB5C], 129302988 [RAB5C]) --- 129311244 [PIK3C3]
129293907 [RAB7A] group (129293907 [RAB7A], 129308145 [RAB7A], 129320852 [RAB7A], 129286868 [RAB7A], 129287623 [RAB7A], 129314091 [RAB7A]) --- the complex of 129305714 [TUBA] group (129305714 [TUBA], 129293965 [TUBA], 129309788 [TUBA], 129311976 [TUBA], 129299932 [TUBA], 129300802 [TUBA], 129316604 [TUBA]) + 129318013 [TUBB] group (129318013 [TUBB], 129293074 [TUBB], 129319466 [TUBB], 129307286 [TUBB], 129321230 [TUBB], 129285200 [TUBB], 129288378 [TUBB], 129304672 [TUBB])
129305714 [TUBA] group --- 129318013 [TUBB] group

Genes:
129293945: syntaxin-81 [K08492]
129291717: 25.3 kDa vesicle transport protein SEC22-1-like [K08517]
129293726: 25.3 kDa vesicle transport protein SEC22-1 isoform X1 [K08517]
129287673: 25.3 kDa vesicle transport protein SEC22-1 [K08517]
129292070: ras-related protein Rab5-like isoform X1 [K07888]
129286678: ras-related protein RHN1-like isoform X1 [K07888]
129317720: ras-related protein RHN1-like isoform X1 [K07889]
129296049: ras-related protein RHN1 [K07889]
129288113: ras-related protein RHN1-like isoform X1 [K07889]
129302988: ras-related protein RHN1-like [K07889]
129311244: phosphatidylinositol 3-kinase, root isoform [K00914; EC 2.7.1.137]
129291171: V-type proton ATPase catalytic subunit [K02145; EC 7.1.2.2]
129287438: V-type proton ATPase catalytic subunit A-like isoform X1 [K02145; EC 7.1.2.2]
129301422: V-type proton ATPase catalytic subunit A-like [K02145; EC 7.1.2.2]
129293179: V-type proton ATPase subunit B2-like [K02147]
129295926: V-type proton ATPase subunit [K02147]
129320314: V-type proton ATPase subunit C-like [K02148]
129296464: V-type proton ATPase subunit C-like [K02148]
129291573: V-type proton ATPase subunit D-like [K02149]
129288588: V-type proton ATPase subunit [K02149]
129322662: V-type proton ATPase subunit E [K02150]
129313562: V-type proton ATPase subunit E-like isoform X1 [K02150]
129287541: V-type proton ATPase subunit E2 [K02150]
129305123: V-type proton ATPase subunit F-like [K02151]
129306666: V-type proton ATPase subunit F-like [K02151]
129308761: V-type proton ATPase subunit F-like [K02151]
129296599: V-type proton ATPase subunit F [K02151]
129291633: V-type proton ATPase subunit G 1-like [K02152]
129300045: V-type proton ATPase subunit G 1-like [K02152]
129287519: V-type proton ATPase subunit G1-like [K02152]
129304720: V-type proton ATPase subunit G-like [K02152]
129318449: V-type proton ATPase subunit e1 [K02153]
129318047: V-type proton ATPase subunit a3-like isoform X1 [K02154]
129292695: V-type proton ATPase subunit a3-like [K02154]
129313423: V-type proton ATPase subunit a1 isoform X1 [K02154]
129315779: V-type proton ATPase subunit a1-like [K02154]
129306307: V-type proton ATPase subunit d2 [K02146]
129285163: V-type proton ATPase subunit d2-like isoform X1 [K02146]
129322059: V-type proton ATPase subunit H-like [K02144]
129310534: V-type proton ATPase subunit H-like [K02144]
129292216: V-type proton ATPase 16 kDa proteolipid subunit [K02155]
129294118: V-type proton ATPase 16 kDa proteolipid subunit-like isoform X1 [K02155]
129286027: V-type proton ATPase 16 kDa proteolipid subunit [K02155]
129301735: V-type proton ATPase 16 kDa proteolipid subunit-like [K02155]
129308284: V-type proton ATPase subunit c''1 [K03661]
129293907: ras-related protein Rab7 isoform X1 [K07897; EC 3.6.5.2]
129308145: ras-related protein Rab7-like [K07897; EC 3.6.5.2]
129320852: ras-related protein Rab7-like [K07897; EC 3.6.5.2]
129286868: ras-related protein Rab7 [K07897; EC 3.6.5.2]
129287623: ras-related protein Rab7 [K07897; EC 3.6.5.2]
129314091: ras-related protein Rab7-like isoform X1 [K07897; EC 3.6.5.2]
129305714: tubulin alpha chain [K07374]
129293965: LOW QUALITY PROTEIN: tubulin alpha chain [K07374]
129309788: tubulin alpha-3 chain [K07374]
129311976: tubulin alpha-1 chain-like [K07374]
129299932: tubulin alpha-5 chain-like [K07374]
129300802: tubulin alpha chain [K07374]
129316604: tubulin alpha-5 chain-like [K07374]
129318013: tubulin beta chain [K07375]
129293074: tubulin beta-1 chain [K07375]
129319466: tubulin beta chain-like [K07375]
129307286: tubulin beta-5 chain [K07375]
129321230: tubulin beta chain-like [K07375]
129285200: tubulin beta chain-like [K07375]
129288378: tubulin beta-9 chain-like [K07375]
129304672: tubulin beta chain [K07375]
129320213: 1-phosphatidylinositol-3-phosphate 5-kinase FAB1B-like isoform X1 [K00921; EC 2.7.1.150]
129322130: LOW QUALITY PROTEIN: putative 1-phosphatidylinositol-3-phosphate 5-kinase FAB1C [K00921; EC 2.7.1.150]
129298306: LOW QUALITY PROTEIN: 1-phosphatidylinositol-3-phosphate 5-kinase FAB1B-like [K00921; EC 2.7.1.150]
129310988: putative 1-phosphatidylinositol-3-phosphate 5-kinase FAB1C [K00921; EC 2.7.1.150]
129312314: putative 1-phosphatidylinositol-3-phosphate 5-kinase FAB1D isoform X1 [K00921; EC 2.7.1.150]
129288672: 1-phosphatidylinositol-3-phosphate 5-kinase FAB1B-like isoform X1 [K00921; EC 2.7.1.150]
129290281: 1-phosphatidylinositol-3-phosphate 5-kinase FAB1B-like [K00921; EC 2.7.1.150]
129320822: LOW QUALITY PROTEIN: preprotein translocase subunit SECY, chloroplastic-like [K10956]
129315973: uncharacterized protein LOC129315973 [K10956]
129304848: uncharacterized protein LOC129304848 [K10956]
129306478: protein transport protein Sec61 subunit beta-like [K09481]
129312757: protein transport protein Sec61 subunit beta-like [K09481]
129315017: protein transport protein Sec61 subunit beta-like [K09481]
129289437: protein transport protein Sec61 subunit beta-like [K09481]
129320738: protein transport protein Sec61 subunit gamma [K07342]
129301964: protein transport protein Sec61 subunit gamma-like [K07342]
129306952: calreticulin-3-like [K08057]
129285982: calreticulin [K08057]
129315411: calreticulin-3 isoform X1 [K08057]
129315937: calreticulin-3-like [K08057]
129309373: calnexin homolog [K08054]
129317807: rac-like GTP-binding protein RAC1 [K04392]
129306104: rac-like GTP-binding protein RAC13 [K04392]
129293414: rac-like GTP-binding protein ARAC7 [K04392]
129293722: rac-like GTP-binding protein RAC1 [K04392]
129320169: rac-like GTP-binding protein ARAC8 isoform X1 [K04392]
129321486: rac-like GTP-binding protein ARAC7 [K04392]
129321879: rac-like GTP-binding protein RHO1 [K04392]
129311195: rac-like GTP-binding protein RHO1 isoform X1 [K04392]
129285899: rac-like GTP-binding protein RAC13 [K04392]
129300706: rac-like GTP-binding protein RAC2 [K04392]
129313584: rac-like GTP-binding protein RAC2 [K04392]
129315532: rac-like GTP-binding protein RAC2 [K04392]
